A KEGG organism pathway
Organism: Corynebacterium liangguodongii (Prokaryotes > Bacteria > Actinomycetota > Corynebacterium)
Derived from the reference map by orthology, which does not show that the pathway is active here.

Reaction sequence 1
1. Chorismate => Anthranilate. Chorismate + Ammonia <=> Anthranilate + Pyruvate + H2O (R00985, EC 4.1.3.27). Catalysed by anthranilate synthase component I: C3E79_11065; anthranilate synthase component II: C3E79_11070. Alternatively: Chorismate + L-Glutamine <=> Anthranilate + Pyruvate + L-Glutamate (R00986, EC 4.1.3.27). Catalysed by anthranilate synthase component I: C3E79_11065; anthranilate synthase component II: C3E79_11070.
2. Anthranilate <=> N-(5-Phospho-D-ribosyl)anthranilate. N-(5-Phospho-D-ribosyl)anthranilate + Diphosphate <=> Anthranilate + 5-Phospho-alpha-D-ribose 1-diphosphate (R01073, EC 2.4.2.18). Catalysed by anthranilate phosphoribosyltransferase: trpD (C3E79_11075).
3. N-(5-Phospho-D-ribosyl)anthranilate <=> 1-(2-Carboxyphenylamino)-1-deoxy-D-ribulose 5-phosphate (R03509, EC 5.3.1.24). Catalysed by indole-3-glycerol phosphate synthase / phosphoribosylanthranilate isomerase: C3E79_11080; phosphoribosyl isomerase A: C3E79_07320.
4. 1-(2-Carboxyphenylamino)-1-deoxy-D-ribulose 5-phosphate <=> Indoleglycerol phosphate. 1-(2-Carboxyphenylamino)-1-deoxy-D-ribulose 5-phosphate <=> Indoleglycerol phosphate + CO2 + H2O (R03508, EC 4.1.1.48). Catalysed by indole-3-glycerol phosphate synthase: C3E79_07285; indole-3-glycerol phosphate synthase / phosphoribosylanthranilate isomerase: C3E79_11080.
5. Indoleglycerol phosphate <=> L-Tryptophan. L-Serine + Indoleglycerol phosphate <=> L-Tryptophan + D-Glyceraldehyde 3-phosphate + H2O (R02722, EC 4.2.1.20). Catalysed by tryptophan synthase alpha chain: C3E79_11090; tryptophan synthase beta chain: trpB (C3E79_11085).

Reaction sequence 2 (genes listed for only part of it)
1. Phosphoenolpyruvate + D-Erythrose 4-phosphate => 2-Dehydro-3-deoxy-D-arabino-heptonate 7-phosphate. Phosphoenolpyruvate + D-Erythrose 4-phosphate + H2O <=> 2-Dehydro-3-deoxy-D-arabino-heptonate 7-phosphate + Orthophosphate (R01826, EC 2.5.1.54). Catalysed by 3-deoxy-7-phosphoheptulonate synthase: C3E79_07630.
2. 2-Dehydro-3-deoxy-D-arabino-heptonate 7-phosphate => 3-Dehydroquinate. 2-Dehydro-3-deoxy-D-arabino-heptonate 7-phosphate <=> 3-Dehydroquinate + Orthophosphate (R03083, EC 4.2.3.4). Catalysed by 3-dehydroquinate synthase: C3E79_06070.
3. 3-Dehydroquinate <=> 3-Dehydroshikimate. 3-Dehydroquinate <=> 3-Dehydroshikimate + H2O (R03084, EC 4.2.1.10). Catalysed by 3-dehydroquinate dehydratase II: aroQ (C3E79_06065).
4. 3-Dehydroshikimate <=> Shikimate. Reaction R02413. No gene is listed for this step.
5. Shikimate => Shikimate 3-phosphate. ATP + Shikimate <=> ADP + Shikimate 3-phosphate (R02412, EC 2.7.1.71). Catalysed by shikimate kinase: C3E79_06075.
6. Shikimate 3-phosphate <=> 5-O-(1-Carboxyvinyl)-3-phosphoshikimate. Phosphoenolpyruvate + Shikimate 3-phosphate <=> Orthophosphate + 5-O-(1-Carboxyvinyl)-3-phosphoshikimate (R03460, EC 2.5.1.19). Catalysed by 3-phosphoshikimate 1-carboxyvinyltransferase: aroA (C3E79_02805).
7. 5-O-(1-Carboxyvinyl)-3-phosphoshikimate => Chorismate. 5-O-(1-Carboxyvinyl)-3-phosphoshikimate <=> Chorismate + Orthophosphate (R01714, EC 4.2.3.5). Catalysed by chorismate synthase: C3E79_06080.

Reaction sequence 3
1. Chorismate <=> Prephenate (R01715, EC 5.4.99.5). Catalysed by chorismate mutase: C3E79_03430.
2. Prephenate => Phenylpyruvate. Prephenate <=> Phenylpyruvate + H2O + CO2 (R01373, EC 4.2.1.51). Catalysed by prephenate dehydratase: C3E79_10575.
3. Phenylpyruvate <=> L-Phenylalanine. L-Phenylalanine + 2-Oxoglutarate <=> Phenylpyruvate + L-Glutamate (R00694, EC 2.6.1.9). Catalysed by histidinol-phosphate aminotransferase: hisC (C3E79_00590), C3E79_07345.

Reaction sequence 4
1. Chorismate <=> Prephenate. Reaction R01715 (C3E79_03430), as in step 1 of reaction sequence 3.
2. Prephenate <=> 3-(4-Hydroxyphenyl)pyruvate. Prephenate + NAD+ <=> 3-(4-Hydroxyphenyl)pyruvate + CO2 + NADH + H+ (R01728, EC 1.3.1.12). Catalysed by prephenate dehydrogenase: C3E79_00620.
3. 3-(4-Hydroxyphenyl)pyruvate <=> L-Tyrosine. L-Tyrosine + 2-Oxoglutarate <=> 3-(4-Hydroxyphenyl)pyruvate + L-Glutamate (R00734, EC 2.6.1.9). Catalysed by histidinol-phosphate aminotransferase: hisC, C3E79_07345.

Further reactions
  L-Arogenate => L-Phenylalanine. L-Arogenate <=> L-Phenylalanine + H2O + CO2 (R00691, EC 4.2.1.51). Catalysed by prephenate dehydratase: C3E79_10575.
  Indoleglycerol phosphate <=> Indole. Indoleglycerol phosphate <=> Indole + D-Glyceraldehyde 3-phosphate (R02340, EC 4.2.1.20). Catalysed by tryptophan synthase alpha chain: C3E79_11090; tryptophan synthase beta chain: trpB.
  Indole => L-Tryptophan. L-Serine + Indole <=> L-Tryptophan + H2O (R00674, EC 4.2.1.20). Catalysed by tryptophan synthase alpha chain: C3E79_11090; tryptophan synthase beta chain: trpB.

This pathway is Phenylalanine, tyrosine and tryptophan biosynthesis - Corynebacterium liangguodongii.
KEGG pathway clia00400
Class: Metabolism > Amino acid metabolism

Modules complete in this genome
  Tryptophan biosynthesis, chorismate => tryptophan (M00023)
